Glycerol degradation via glycerol kinase pathway in Octodon degus

Class: Polyol metabolism. Proteins placed by automatic annotation (unreviewed entries).

Sub-pathway: sn-glycerol 3-phosphate from glycerol
Step 1 of 1: glycerol kinase (EC 2.7.1.30). Genes: Gk5 (A0A6P3EQX6), Wdr64 (A0A6P3V9G8)
  glycerol + ATP = sn-glycerol 3-phosphate + ADP + H(+) [RHEA:21644]

Not placed at a step:
Other members. Genes: LOC101573398 (A0A6P3EYZ8), Gk2 (A0A6P3FBH7), Gk (A0A6P6EFS4)
